Organism: Rosa chinensis

Inferred computationally, by protein orthology, from the curated rice pathway; names of forms and residue numbers follow that pathway's proteins.

Steps in order:

Reaction 1: GA14+O2+alpha-ketoglutarate->GA37+CO2+succinate
Reaction: GA14 + O2 + 2OG → GA37 + CO2 + SUCCA
Takes place in: cytosol
Where:
  GA14 = gibberellin A14
  2OG = 2-oxoglutarate(2-)
  GA37 = gibberellin A37
  SUCCA = succinate(2-)
Followed by: step 2

Reaction 2: GA37+alpha-ketoglutarate+O2->GA36+succinate+CO2+H2O
Reaction: GA37 + 2OG + O2 → GA36 + SUCCA + CO2 + H2O
Takes place in: cytosol
Where:
  GA36 = gibberellin A36
Followed by: step 3

Reaction 3: GA36+O2+alpha-ketoglutarate->GA4+succinate+CO2
Reaction: GA36 + O2 + 2OG → GA4 + SUCCA + CO2
Takes place in: cytosol
Where:
  GA4 = gibberellin A4

Name of the pathway: Gibberellin biosynthesis II (early C-3 hydroxylation)
Plant Reactome R-RCH-1119377; GO: gibberellin biosynthetic process (GO:0009686)

Part of: Hormone signaling, transport, and metabolism